# Redox homeostasis > thiol-based redox regulation > thioredoxin activities > plastidial thioredoxin (CDSP32)

Organism: Oryza sativa ssp. japonica
Source: MapMan bin assignment (PLAZA 5.0)

Genes assigned to this bin (1):
- LOC4343219 (thioredoxin-like protein CDSP32, chloroplastic)

Identifier: 10.4.3.10
Parent bin: Redox homeostasis > thiol-based redox regulation > thioredoxin activities
